UDP-alpha-D-glucuronate biosynthesis in Cytobacillus dafuensis

Class: Nucleotide-sugar biosynthesis. Proteins placed by automatic annotation (unreviewed entries).

Sub-pathway: UDP-alpha-D-glucuronate from UDP-alpha-D-glucose
Step 1 of 1: UDP-glucose 6-dehydrogenase (EC 1.1.1.22). Genes: FSZ17_02425 (A0A5B8Z043), FSZ17_01215 (A0A5B8Z1B4)
  UDP-alpha-D-glucose + 2 NAD(+) + H2O = UDP-alpha-D-glucuronate + 2 NADH + 3 H(+) [RHEA:23596]
